Lipoprotein biosynthesis (signal peptide cleavage) in Caulobacter henricii

Class: Protein modification. Proteins placed by automatic annotation (unreviewed entries).

Other members. Genes: lspA (AQ619_02685, A0A0P0NXA2)
